Pantothenate and CoA biosynthesis - Borreliella yangtzensis
KEGG pathway byn00770
Organism: Borreliella yangtzensis (Prokaryotes > Bacteria > Spirochaetota > Borreliella)
Projected from a reference pathway through KEGG orthologs, so not all of it need apply to this organism.
Class: Metabolism > Metabolism of cofactors and vitamins

[Coenzyme A biosynthesis, pantothenate => CoA (module M00120, complete in this genome)]
1) Pantothenate => D-4'-Phosphopantothenate. ATP + Pantothenate <=> ADP + D-4'-Phosphopantothenate (R03018, EC 2.7.1.33). Catalysed by type III pantothenate kinase: QIA34_03175.
2) D-4'-Phosphopantothenate => (R)-4'-Phosphopantothenoyl-L-cysteine. CTP + D-4'-Phosphopantothenate + L-Cysteine <=> CMP + Diphosphate + (R)-4'-Phosphopantothenoyl-L-cysteine (R04231, EC 6.3.2.5). Catalysed by phosphopantothenoylcysteine decarboxylase / phosphopantothenate---cysteine ligase: coaBC (QIA34_04660).
3) (R)-4'-Phosphopantothenoyl-L-cysteine => Pantetheine 4'-phosphate. (R)-4'-Phosphopantothenoyl-L-cysteine <=> Pantetheine 4'-phosphate + CO2 (R03269, EC 4.1.1.36). Catalysed by phosphopantothenoylcysteine decarboxylase / phosphopantothenate---cysteine ligase: coaBC.
4) Pantetheine 4'-phosphate <=> Dephospho-CoA. ATP + Pantetheine 4'-phosphate <=> Diphosphate + Dephospho-CoA (R03035, EC 2.7.7.3). Catalysed by pantetheine-phosphate adenylyltransferase: coaD (QIA34_04090).
5) Dephospho-CoA => CoA. ATP + Dephospho-CoA <=> ADP + CoA (R00130, EC 2.7.1.24). Catalysed by dephospho-CoA kinase: coaE (QIA34_03280).

[Further reactions]
CoA + Apo-[acyl-carrier protein] => Acyl-carrier protein + Adenosine 3',5'-bisphosphate. CoA + Apo-[acyl-carrier protein] <=> Adenosine 3',5'-bisphosphate + Acyl-carrier protein (R01625, EC 2.7.8.7). Catalysed by holo-[acyl-carrier protein] synthase: QIA34_00615.
Pantetheine => Pantetheine 4'-phosphate. ATP + Pantetheine <=> ADP + Pantetheine 4'-phosphate (R02971, EC 2.7.1.33). Catalysed by type III pantothenate kinase: QIA34_03175.
N-((R)-Pantothenoyl)-L-cysteine => (R)-4'-Phosphopantothenoyl-L-cysteine. ATP + N-((R)-Pantothenoyl)-L-cysteine <=> ADP + (R)-4'-Phosphopantothenoyl-L-cysteine (R04391, EC 2.7.1.33). Catalysed by type III pantothenate kinase: QIA34_03175.

[Modules complete in this genome]
Coenzyme A biosynthesis, pantothenate => CoA (M00120)
